Type IV secretion system in Marisediminicola antarctica ZS314

Genome GCF_009930795.1 (Actinomycetota); 1 of 18 orthologous groups present.

- VirD4, Type IV secretion/DNA transfer system ATPase VirD4/TraG/TraD (COG3505): BHD05_RS11210 (WP_161886503.1, 401 aa)
Not found in this genome: VirB1 (COG6031), VirB2 (COG3838), VirB3 (COG3702), VirB4 (COG3451), VirB5 (COG6032), VirB6 (COG3704), VirB7 (COG6033), VirB8 (COG3736), VirB9 (COG3504), VirB10 (COG2948), VirB11 (COG0630), VirD2 (COG3843), VirJ (COG3946), TraF (COG4959), TrbD (COG5268), TrbF (COG3701), TrbL (COG3846)
